# O-Antigen nucleotide sugar biosynthesis - Pseudomonas fluorescens SBW25
KEGG pathway pfs00541
Organism: Pseudomonas fluorescens SBW25 (Prokaryotes > Bacteria > other Gammaproteobacteria > Pseudomonas)
The steps and any description are KEGG's general ones. This genome's genes are matched to them by orthology.
Class: Metabolism > Glycan biosynthesis and metabolism

CMP-KDO biosynthesis, ribulose-5P => CMP-KDO (module M00063, complete in this genome)
Step 1: D-Ribulose 5-phosphate <=> D-Arabinose 5-phosphate. D-Arabinose 5-phosphate <=> D-Ribulose 5-phosphate (R01530, EC 5.3.1.13). Catalysed by arabinose-5-phosphate isomerase: kdsD (PFLU_0887).
Step 2: D-Arabinose 5-phosphate => 3-Deoxy-D-manno-octulosonate 8-phosphate. 3-Deoxy-D-manno-octulosonate 8-phosphate + Orthophosphate <=> Phosphoenolpyruvate + D-Arabinose 5-phosphate + H2O (R03254, EC 2.5.1.55). Catalysed by 2-dehydro-3-deoxyphosphooctonate aldolase (KDO 8-P synthase): kdsA (PFLU_1290).
Step 3: 3-Deoxy-D-manno-octulosonate 8-phosphate => 3-Deoxy-D-manno-octulosonate. 3-Deoxy-D-manno-octulosonate 8-phosphate + H2O <=> 3-Deoxy-D-manno-octulosonate + Orthophosphate (R03350, EC 3.1.3.45). Catalysed by 3-deoxy-D-manno-octulosonate 8-phosphate phosphatase (KDO 8-P phosphatase): kdsC (PFLU_0886).
Step 4: 3-Deoxy-D-manno-octulosonate => CMP-3-deoxy-D-manno-octulosonate. CTP + 3-Deoxy-D-manno-octulosonate <=> Diphosphate + CMP-3-deoxy-D-manno-octulosonate (R03351, EC 2.7.7.38). Catalysed by 3-deoxy-manno-octulosonate cytidylyltransferase (CMP-KDO synthetase): PFLU_3770.

dTDP-L-Rha biosynthesis, Glc-1P => dTDP-L-Rha (module M00793, complete in this genome)
Step 1: D-Glucose 1-phosphate => dTDP-glucose. dTTP + D-Glucose 1-phosphate <=> Diphosphate + dTDP-glucose (R02328, EC 2.7.7.24). Catalysed by glucose-1-phosphate thymidylyltransferase: rfbA (PFLU_0290).
Step 2: dTDP-glucose => dTDP-4-oxo-6-deoxy-D-glucose. dTDP-glucose <=> dTDP-4-oxo-6-deoxy-D-glucose + H2O (R06513, EC 4.2.1.46). Catalysed by dTDP-glucose 4,6-dehydratase: rfbB (PFLU_0291).
Step 3: dTDP-4-oxo-6-deoxy-D-glucose <=> dTDP-4-dehydro-beta-L-rhamnose (R06514, EC 5.1.3.13). Catalysed by dTDP-4-dehydrorhamnose 3,5-epimerase: rfbC (PFLU_0289).
Step 4: dTDP-4-dehydro-beta-L-rhamnose => dTDP-L-rhamnose. dTDP-L-rhamnose + NADP+ <=> dTDP-4-dehydro-beta-L-rhamnose + NADPH + H+ (R02777, EC 1.1.1.133). Catalysed by dTDP-4-dehydrorhamnose reductase: PFLU_0288, PFLU_5484.

UDP-L-FucNAc biosynthesis, UDP-GlcNAc => UDP-L-FucNAc (module M00923, complete in this genome)
Step 1: UDP-N-acetyl-alpha-D-glucosamine => UDP-2-acetamido-2,6-dideoxy-beta-L-arabino-hexos-4-ulose. UDP-N-acetyl-alpha-D-glucosamine <=> UDP-2-acetamido-2,6-dideoxy-beta-L-arabino-hexos-4-ulose + H2O (R09697, EC 4.2.1.115). Catalysed by UDP-N-acetylglucosamine 4,6-dehydratase: fnl1 (PFLU_1657).
Step 2: UDP-2-acetamido-2,6-dideoxy-beta-L-arabino-hexos-4-ulose <=> UDP-2-acetamido-2,6-dideoxy-beta-L-lyxo-4-hexulose (R12553, EC 1.1.1.367). Catalysed by UDP-2-acetamido-2,6-beta-L-arabino-hexul-4-ose reductase: fnl2 (PFLU_1658).
Step 3: UDP-2-acetamido-2,6-dideoxy-beta-L-lyxo-4-hexulose => UDP-2-acetamido-2,6-dideoxy-beta-L-talose. UDP-2-acetamido-2,6-dideoxy-beta-L-lyxo-4-hexulose + NADPH + H+ <=> UDP-2-acetamido-2,6-dideoxy-beta-L-talose + NADP+ (R12552, EC 1.1.1.367). Catalysed by UDP-2-acetamido-2,6-beta-L-arabino-hexul-4-ose reductase: fnl2.
Step 4: UDP-2-acetamido-2,6-dideoxy-beta-L-talose <=> UDP-N-acetyl-beta-L-fucosamine (R10676, EC 5.1.3.28). Catalysed by UDP-N-acetyl-L-fucosamine synthase: fnl3 (PFLU_1659).

GDP-L-Fuc biosynthesis, GDP-Man => GDP-L-Fuc (module M01016, complete in this genome)
Step 1: GDP-mannose => GDP-4-dehydro-6-deoxy-D-mannose. GDP-mannose <=> GDP-4-dehydro-6-deoxy-D-mannose + H2O (R00888, EC 4.2.1.47). Catalysed by GDPmannose 4,6-dehydratase: PFLU_3668.
Step 2: GDP-4-dehydro-6-deoxy-D-mannose => GDP-L-fucose. GDP-L-fucose + NADP+ <=> GDP-4-dehydro-6-deoxy-D-mannose + NADPH + H+ (R05692, EC 1.1.1.271). Catalysed by GDP-L-fucose synthase: PFLU_3667.

Und-P-alpha-L-Ara4N biosynthesis, UDP-Glc => UDP-L-Ara4FN => Und-P-alpha-L-Ara4N (module M00761, partly present)
Step 1: UDP-glucose => UDP-glucuronate. UDP-glucose + H2O + 2 NAD+ <=> UDP-glucuronate + 2 NADH + 2 H+ (R00286, EC 1.1.1.22). Catalysed by UDPglucose 6-dehydrogenase: PFLU_3036, udg (PFLU_3676).
Step 2: UDP-glucuronate => UDP-L-Ara4O. UDP-glucuronate + NAD+ <=> UDP-L-Ara4O + CO2 + NADH + H+ (R07658, EC 1.1.1.305). Catalysed by UDP-4-amino-4-deoxy-L-arabinose formyltransferase / UDP-glucuronic acid dehydrogenase (UDP-4-keto-hexauronic acid decarboxylating): PFLU_3041.
Step 3: UDP-L-Ara4O => UDP-L-Ara4N. Reaction R07659. No gene is listed for this step.
Step 4: UDP-L-Ara4N => UDP-L-Ara4FN. 10-Formyltetrahydrofolate + UDP-L-Ara4N <=> Tetrahydrofolate + UDP-L-Ara4FN (R07660, EC 2.1.2.13). Catalysed by UDP-4-amino-4-deoxy-L-arabinose formyltransferase / UDP-glucuronic acid dehydrogenase (UDP-4-keto-hexauronic acid decarboxylating): PFLU_3041.
Step 5: UDP-L-Ara4FN => Undecaprenyl phosphate alpha-L-Ara4FN. UDP-L-Ara4FN + di-trans,poly-cis-Undecaprenyl phosphate <=> Undecaprenyl phosphate alpha-L-Ara4FN + UDP (R07661, EC 2.4.2.53). Catalysed by undecaprenyl-phosphate 4-deoxy-4-formamido-L-arabinose transferase: PFLU_3042.
Step 6: Undecaprenyl phosphate alpha-L-Ara4FN => Undecaprenyl phosphate alpha-L-Ara4N. Undecaprenyl phosphate alpha-L-Ara4FN + H2O <=> Undecaprenyl phosphate alpha-L-Ara4N + Formate (R07662, EC 3.5.1.-). Catalysed by undecaprenyl phosphate-alpha-L-ara4FN deformylase: PFLU_3040.

ADP-LDmanHep biosynthesis, sedoheptulose-7P => ADP-LDmanHep (module M00064, partly present)
Step 1: Sedoheptulose 7-phosphate <=> D-glycero-beta-D-manno-Heptose 7-phosphate (R05645, EC 5.3.1.28). Catalysed by D-sedoheptulose 7-phosphate isomerase: diaA (PFLU_0933).
Step 2: D-glycero-beta-D-manno-Heptose 7-phosphate => D-glycero-beta-D-manno-Heptose 1,7-bisphosphate. ATP + D-glycero-beta-D-manno-Heptose 7-phosphate <=> ADP + D-glycero-beta-D-manno-Heptose 1,7-bisphosphate (R05646, EC 2.7.1.167). Catalysed by D-beta-D-heptose 7-phosphate kinase / D-beta-D-heptose 1-phosphate adenosyltransferase: hldE (PFLU_0482).
Step 3: D-glycero-beta-D-manno-Heptose 1,7-bisphosphate => D-glycero-beta-D-manno-Heptose 1-phosphate. D-glycero-beta-D-manno-Heptose 1,7-bisphosphate + H2O <=> D-glycero-beta-D-manno-Heptose 1-phosphate + Orthophosphate (R05647, EC 3.1.3.82). Catalysed by D-glycero-D-manno-heptose 1,7-bisphosphate phosphatase: gmhB (PFLU_0009).
Step 4: D-glycero-beta-D-manno-Heptose 1-phosphate => ADP-D-glycero-beta-D-manno-heptose. ATP + D-glycero-beta-D-manno-Heptose 1-phosphate <=> Diphosphate + ADP-D-glycero-beta-D-manno-heptose (R05644, EC 2.7.7.70). Catalysed by D-beta-D-heptose 7-phosphate kinase / D-beta-D-heptose 1-phosphate adenosyltransferase: hldE.
Step 5: ADP-D-glycero-beta-D-manno-heptose => ADP-L-glycero-beta-D-manno-heptose. Reaction R05176. No gene is listed for this step.

GDP-DDmanHep biosynthesis, sedoheptulose-7P => GDP-DDmanHep (module M01028, partly present)
Step 1: Sedoheptulose 7-phosphate <=> D-glycero-alpha-D-manno-Heptose 7-phosphate (R09769, EC 5.3.1.28). Catalysed by D-sedoheptulose 7-phosphate isomerase: diaA.
Step 2: D-glycero-alpha-D-manno-Heptose 7-phosphate => D-glycero-alpha-D-manno-Heptose 1,7-bisphosphate. Reaction R09770. No gene is listed for this step.
Step 3: D-glycero-alpha-D-manno-Heptose 1,7-bisphosphate => D-glycero-alpha-D-manno-Heptose 1-phosphate. D-glycero-alpha-D-manno-Heptose 1,7-bisphosphate + H2O <=> D-glycero-alpha-D-manno-Heptose 1-phosphate + Orthophosphate (R09771, EC 3.1.3.83). Catalysed by D-glycero-D-manno-heptose 1,7-bisphosphate phosphatase: gmhB.
Step 4: D-glycero-alpha-D-manno-Heptose 1-phosphate => GDP-D-glycero-alpha-D-manno-heptose. Reaction R09772. No gene is listed for this step.

Further reactions
- UDP-N-acetyl-alpha-D-glucosamine => UDP-2-acetamido-4-dehydro-2,6-dideoxyglucose. UDP-N-acetyl-alpha-D-glucosamine <=> UDP-2-acetamido-4-dehydro-2,6-dideoxyglucose + H2O (R10266, EC 4.2.1.135). Catalysed by UDP-N-acetylglucosamine 4,6-dehydratase: PFLU_1668.
- CDP-4-dehydro-6-deoxy-D-glucose => CDP-4-dehydro-3,6-dideoxy-D-glucose. CDP-4-dehydro-3,6-dideoxy-D-glucose + NAD+ + H2O <=> CDP-4-dehydro-6-deoxy-D-glucose + NADH + H+ (R03391, EC 1.17.1.1). Catalysed by CDP-4-dehydro-6-deoxyglucose reductase, E3: PFLU_5897.
- CDP-4-dehydro-6-deoxy-D-glucose => CDP-4-dehydro-3,6-dideoxy-D-glucose. CDP-4-dehydro-3,6-dideoxy-D-glucose + NADP+ + H2O <=> CDP-4-dehydro-6-deoxy-D-glucose + NADPH + H+ (R03392, EC 1.17.1.1). Catalysed by CDP-4-dehydro-6-deoxyglucose reductase, E3: PFLU_5897.
- D-Mannose 1-phosphate <=> GDP-mannose. GTP + D-Mannose 1-phosphate <=> Diphosphate + GDP-mannose (R00885, EC 2.7.7.13). Catalysed by mannose-1-phosphate guanylyltransferase: PFLU_3664; mannose-1-phosphate guanylyltransferase / mannose-6-phosphate isomerase: algA (PFLU_0979), PFLU_2081.
- D-Glucose 1-phosphate <=> UDP-glucose. UTP + D-Glucose 1-phosphate <=> Diphosphate + UDP-glucose (R00289, EC 2.7.7.9). Catalysed by UTP--glucose-1-phosphate uridylyltransferase: PFLU_2985.
- N-Acetyl-alpha-D-glucosamine 1-phosphate => UDP-N-acetyl-alpha-D-glucosamine. UTP + N-Acetyl-alpha-D-glucosamine 1-phosphate <=> Diphosphate + UDP-N-acetyl-alpha-D-glucosamine (R00416, EC 2.7.7.23). Catalysed by bifunctional UDP-N-acetylglucosamine pyrophosphorylase / glucosamine-1-phosphate N-acetyltransferase: glmU (PFLU_6116).

Modules complete in this genome
- CMP-KDO biosynthesis, ribulose-5P => CMP-KDO (M00063)
- dTDP-L-Rha biosynthesis, Glc-1P => dTDP-L-Rha (M00793)
- UDP-L-FucNAc biosynthesis, UDP-GlcNAc => UDP-L-FucNAc (M00923)
- GDP-L-Fuc biosynthesis, GDP-Man => GDP-L-Fuc (M01016)
